# Two-component system - Leclercia pneumoniae
KEGG pathway lpnu02020
Organism: Leclercia pneumoniae (Prokaryotes > Bacteria > Enterobacteria > Leclercia)
Genes are placed on KEGG's reference pathway by orthology. The organism may not use every step.
Only part of this genome's gene assignments is listed here.
Class: Environmental Information Processing > Signal transduction

[Interactions and regulation (reference wiring, genes placed by orthology)]
* Orthophosphate is linked to phoR (relation type not given).
* phoR activates phoB by phosphorylation.
* phoB induces expression of phoA.
* Nitrate/Nitrite is linked to narX and narQ (relation type not given).
* narX activates narL by phosphorylation.
* narL represses expression of frdA, KQ929_18725 [frdB], frdC and frdD.
* narL induces expression of KQ929_08570 [narG]/KQ929_10175 [narG], narH, narI, fdnG, fdxH and fdnI.
* narQ activates narL by phosphorylation.
* Magnesium cation is linked to phoQ (relation type not given).
* phoQ activates phoP by phosphorylation.
* Polymyxin B is linked to phoQ (relation type not given).
* Potassium cation is linked to envZ (relation type not given).
* envZ activates ompR by phosphorylation.
* ompR induces expression of ompC/KQ929_06210 [ompC] and KQ929_07270 [ompF]/KQ929_13415 [ompF].
* D-Glucose 6-phosphate is linked to uhpC/KQ929_20355 [uhpC] (relation type not given).
* uhpC/KQ929_20355 [uhpC] activates uhpB.
* L-Fucose is linked to KQ929_16315 [fusK] (relation type not given).
* rstB activates rstA by phosphorylation.
* cpxA activates cpxR by phosphorylation.
* cpxR induces expression of degP and mzrA.
* mzrA activates envZ.
* creC activates creB by phosphorylation.
* D-Glucose is linked to the complex of rcsC + rcsF (relation type not given).
* The complex of rcsC + rcsF activates rcsD by phosphorylation.
* rcsD activates the complex of rcsA + rcsB by phosphorylation.
* sdiA activates uvrY.
* csrA induces expression of barA.
* barA activates uvrY by phosphorylation.
* Fe3+ is linked to pmrB (relation type not given).
* pmrB activates pmrA by phosphorylation.
* baeS activates baeR by phosphorylation.
* baeR induces expression of acrD.
* baeR represses expression of KQ929_06820 [mdtA], KQ929_06815 [mdtB] and mdtC.
* L-Noradrenaline/L-Adrenaline activates qseC.
* qseC activates qseB by phosphorylation.
* qseB induces expression of KQ929_02405 [fliC], fliA, motA, flhD and flhC.
* Potassium cation activates kdpD.
* kdpD activates kdpE by phosphorylation.
* kdpE induces expression of kdpA, kdpB, kdpC and kdpF.
* Ubiquinone/Menaquinone/2-Demethylmenaquinone inhibits arcB.
* arcB activates arcA by phosphorylation.
* glnD activates glnB.
* glnB activates glnL.
* glnL activates glnG by phosphorylation.
* glnG induces expression of glnA.
* Nitrogen is linked to glnL (relation type not given).
* L-Noradrenaline/L-Adrenaline is linked to qseC (relation type not given).
* qseC indirectly activates qseE.
* qseE activates the complex of glrR + rpoN by phosphorylation.
* The complex of cheA + tap group (tap, KQ929_18410 [tsr], KQ929_02600 [tar], KQ929_02970 [mcp], KQ929_08510 [mcp]) + cheW activates cheY by phosphorylation.
* cheR activates tap group by methylation.
* Fumarate is linked to KQ929_07265 [dcuS] (relation type not given).
* KQ929_07265 [dcuS] activates dcuR by phosphorylation.
* dcuR induces expression of KQ929_07590 [dcuB].
* btsR induces expression of KQ929_17920 [btsT].
* flgM inhibits fliA.

[Genes]
* frdA (KQ929_18720): fumarate reductase (quinol) flavoprotein subunit [K00244; EC 1.3.5.1]
* KQ929_18725: succinate dehydrogenase iron-sulfur subunit [K00245; EC 1.3.5.1]
* frdC (KQ929_18730): fumarate reductase subunit FrdC [K00246]
* frdD (KQ929_18735): fumarate reductase subunit FrdD [K00247]
* KQ929_08570: nitrate reductase subunit alpha [K00370; EC 1.7.5.1, 1.7.99.-]
* KQ929_10175: nitrate reductase subunit alpha [K00370; EC 1.7.5.1, 1.7.99.-]
* narH (KQ929_08575): nitrate reductase subunit beta [K00371; EC 1.7.5.1, 1.7.99.-]
* narH (KQ929_10180): nitrate reductase subunit beta [K00371; EC 1.7.5.1, 1.7.99.-]
* narI (KQ929_08585): respiratory nitrate reductase subunit gamma [K00374; EC 1.7.5.1, 1.7.99.-]
* narI (KQ929_10190): respiratory nitrate reductase subunit gamma [K00374; EC 1.7.5.1, 1.7.99.-]
* cydX (KQ929_14590): cytochrome bd-I ubiquinol oxidase subunit X [K00424; EC 7.1.1.7]
* cydB (KQ929_04565): cytochrome bd ubiquinol oxidase subunit II [K00426; EC 7.1.1.7]
* cydB (KQ929_10460): cytochrome bd ubiquinol oxidase subunit II [K00426; EC 7.1.1.7]
* cydB (KQ929_14595): cytochrome bd ubiquinol oxidase subunit II [K00426; EC 7.1.1.7]
* cheR (KQ929_07700): chemotaxis protein methyltransferase CheR [K00575; EC 2.1.1.80]
* KQ929_03595: acetyl-CoA C-acetyltransferase [K00626; EC 2.3.1.9]
* glnD (KQ929_16845): [protein-PII] uridylyltransferase [K00990; EC 2.7.7.59]
* KQ929_14425: putative acyl-CoA thioester hydrolase [K01051; EC 3.1.1.11]
* phoA (KQ929_16215): alkaline phosphatase [K01077; EC 3.1.3.1]
* glsB (KQ929_09680): glutaminase B [K01425; EC 3.5.1.2]
* kdpF (KQ929_14700): potassium-transporting ATPase KdpF subunit [K01545]
* kdpA (KQ929_14705): potassium-transporting ATPase potassium-binding subunit [K01546]
* kdpB (KQ929_14710): potassium-transporting ATPase ATP-binding subunit [K01547; EC 7.2.2.6]
* kdpC (KQ929_14715): potassium-transporting ATPase KdpC subunit [K01548]
* wecB (KQ929_00150): UDP-N-acetylglucosamine 2-epimerase (non-hydrolysing) [K01791; EC 5.1.3.14]
* glnA (KQ929_20860): glutamate--ammonia ligase [K01915; EC 6.3.1.2]
* KQ929_06665: polysaccharide export protein [K01991]
* KQ929_06860: polysaccharide export protein [K01991]
* pstS (KQ929_20620): phosphate ABC transporter substrate-binding protein PstS [K02040]
* dnaA (KQ929_20505): chromosomal replication initiator protein [K02313]
* flgM (KQ929_12640): anti-sigma-28 factor FlgM [K02398]
* flhC (KQ929_07640): flagellar transcriptional regulator FlhC [K02402]
* flhD (KQ929_07635): flagellar transcriptional regulator FlhD [K02403]
* fliA (KQ929_07440): RNA polymerase sigma factor FliA [K02405]
* KQ929_02405: FliC/FljB family flagellin [K02406]
* wecC (KQ929_00155): UDP-N-acetyl-D-mannosaminuronic acid dehydrogenase [K02472; EC 1.1.1.336]
* motA (KQ929_07645): flagellar motor stator protein MotA [K02556]
* rpoN (KQ929_02060): RNA polymerase factor sigma-54 [K03092]
* KQ929_02970: Tar ligand binding domain-containing protein [K03406]
* KQ929_08510: HAMP domain-containing protein [K03406]
* cheA (KQ929_07655): chemotaxis protein CheA [K03407; EC 2.7.13.3]
* cheW (KQ929_07660): purine-binding chemotaxis protein CheW [K03408]
* cheY (KQ929_07710): two-component system, chemotaxis family, chemotaxis protein CheY [K03413]
* csrA (KQ929_04325): carbon storage regulator [K03563]
* glnB (KQ929_05025): nitrogen regulatory protein P-II 1 [K04751]
* degP (KQ929_16865): serine protease Do [K04771; EC 3.4.21.107]
* KQ929_18410: Tar ligand binding domain-containing protein [K05874]
* KQ929_02600: MCP four helix bundle domain-containing protein [K05875]
* tap (KQ929_07695): methyl-accepting chemotaxis protein IV, peptide sensor receptor [K05877]
* rcsF (KQ929_16700): RcsF protein [K06080]
* uraH (KQ929_20215): hydroxyisourate hydrolase [K07127; EC 3.5.2.17]
* msrP (KQ929_01795): methionine sulfoxide reductase catalytic subunit [K07147; EC 1.8.-.-]
* KQ929_07210: fimbrial biogenesis outer membrane usher protein [K07347]
* KQ929_07680: fimbria/pilus outer membrane usher protein [K07347]
* KQ929_14255: fimbrial biogenesis outer membrane usher protein [K07347]
* phoR (KQ929_16145): phosphate regulon sensor histidine kinase PhoR [K07636; EC 2.7.13.3]
* phoQ (KQ929_12355): two-component system sensor histidine kinase PhoQ [K07637; EC 2.7.13.3]
* envZ (KQ929_01140): two-component system sensor histidine kinase EnvZ [K07638; EC 2.7.13.3]
* rstB (KQ929_11025): two-component system sensor histidine kinase RstB [K07639; EC 2.7.13.3]
* cpxA (KQ929_21065): envelope stress sensor histidine kinase CpxA [K07640; EC 2.7.13.3]
* creC (KQ929_17570): two-component system sensor histidine kinase CreC [K07641; EC 2.7.13.3]
* baeS (KQ929_06800): two-component system sensor histidine kinase BaeS [K07642; EC 2.7.13.3]
* pmrB (KQ929_02160): two-component system sensor histidine kinase PmrB [K07643; EC 2.7.13.3]
* qseC (KQ929_02855): two-component system sensor histidine kinase QseC [K07645; EC 2.7.13.3]
* kdpD (KQ929_14720): two-component system sensor histidine kinase KdpD [K07646; EC 2.7.13.3]
* arcB (KQ929_02025): aerobic respiration two-component sensor histidine kinase ArcB [K07648; EC 2.7.13.3]
* phoB (KQ929_16150): two-component system, OmpR family, phosphate regulon response regulator PhoB [K07657]
* ompR (KQ929_01135): two-component system, OmpR family, phosphate regulon response regulator OmpR [K07659]
* phoP (KQ929_12350): two-component system, OmpR family, response regulator PhoP [K07660]
* rstA (KQ929_10960): two-component system, OmpR family, response regulator RstA [K07661]
* cpxR (KQ929_21070): two-component system, OmpR family, response regulator CpxR [K07662]
* creB (KQ929_17575): two-component system, OmpR family, catabolic regulation response regulator CreB [K07663]
* baeR (KQ929_06795): two-component system, OmpR family, response regulator BaeR [K07664]
* qseB (KQ929_02860): two-component system, OmpR family, response regulator QseB [K07666]
* kdpE (KQ929_14725): two-component system, OmpR family, KDP operon response regulator KdpE [K07667]
* narX (KQ929_08560): nitrate/nitrite two-component system sensor histidine kinase NarX [K07673; EC 2.7.13.3]
* narQ (KQ929_05405): nitrate/nitrite two-component system sensor histidine kinase NarQ [K07674; EC 2.7.13.3]
* uhpB (KQ929_20360): signal transduction histidine-protein kinase/phosphatase UhpB [K07675; EC 2.7.13.3]
* rcsD (KQ929_06205): phosphotransferase RcsD [K07676; EC 2.7.13.3]
* rcsC (KQ929_06195): two-component system sensor histidine kinase RcsC [K07677; EC 2.7.13.3]
* barA (KQ929_03930): two-component sensor histidine kinase BarA [K07678; EC 2.7.13.3]
* narL (KQ929_08555): two-component system, NarL family, nitrate/nitrite response regulator NarL [K07684]
* rcsB (KQ929_06200): two-component system, NarL family, captular synthesis response regulator RcsB [K07687]
* uvrY (KQ929_07480): two-component system, NarL family, invasion response regulator UvrY [K07689]
* KQ929_07265: sensor histidine kinase [K07701; EC 2.7.13.3]
* dcuR (KQ929_07260): two-component system, CitB family, response regulator DcuR [K07703]
* glnL (KQ929_20855): nitrogen regulation protein NR(II) [K07708; EC 2.7.13.3]
* qseE (KQ929_05010): two component system sensor histidine kinase QseE/GlrK [K07711; EC 2.7.13.3]
* glnG (KQ929_20850): two-component system, NtrC family, nitrogen regulation response regulator GlnG [K07712]
* glrR (KQ929_05020): two-component system, NtrC family, response regulator GlrR [K07715]
* pmrA (KQ929_02165): two-component system, OmpR family, response regulator BasR [K07771]
* arcA (KQ929_17560): two-component system, OmpR family, aerobic respiration control protein ArcA [K07773]
* rcsA (KQ929_07325): transcriptional regulator RcsA [K07781]
* sdiA (KQ929_07470): transcriptional regulator SdiA [K07782]
* uhpC (KQ929_16320): MFS transporter family glucose-6-phosphate receptor UhpC [K07783]
* KQ929_20355: MFS transporter [K07783]
* uhpT (KQ929_20350): hexose-6-phosphate:phosphate antiporter [K07784]
* KQ929_06815: MdtB/MuxB family multidrug efflux RND transporter permease subunit [K07788]
* mdtC (KQ929_06810): multidrug efflux RND transporter permease subunit MdtC [K07789]
* KQ929_07590: anaerobic C4-dicarboxylate transporter [K07792]
* KQ929_06820: MdtA/MuxA family multidrug efflux RND transporter periplasmic adaptor subunit [K07799]
* KQ929_19670: MFS transporter [K08177]
* fdnG (KQ929_10100): formate dehydrogenase-N subunit alpha [K08348; EC 1.17.5.3]
* fdxH (KQ929_10095): formate dehydrogenase subunit beta [K08349]
* fdnI (KQ929_10090): formate dehydrogenase-N subunit gamma [K08350]
* ddpX (KQ929_09965): D-alanyl-D-alanine dipeptidase [K08641; EC 3.4.13.22]
* KQ929_06210: porin OmpC [K09475]
* ompC (KQ929_09775): porin OmpC [K09475]
* KQ929_07270: porin [K09476]
* KQ929_13415: porin [K09476]
* KQ929_14870: amino acid ABC transporter substrate-binding protein [K10001]
* gltK (KQ929_14880): glutamate/aspartate ABC transporter permease GltK [K10002]
* gltJ (KQ929_14875): glutamate/aspartate ABC transporter permease GltJ [K10003]
* KQ929_14885: amino acid ABC transporter ATP-binding protein [K10004; EC 7.4.2.1]
* crp (KQ929_01300): cAMP-activated global transcriptional regulator CRP [K10914]
* dctA (KQ929_00575): C4-dicarboxylate transporter DctC [K11103]
* KQ929_00830: TRAP transporter substrate-binding protein [K11688]
* dctP (KQ929_03395): TRAP transporter substrate-binding protein DctP [K11688]
* KQ929_00835: TRAP transporter small permease [K11689]
* KQ929_00840: TRAP transporter large permease [K11690]
* tolC (KQ929_02785): outer membrane channel protein TolC [K12340]
* KQ929_06675: polysaccharide biosynthesis tyrosine autokinase [K16692; EC 2.7.10.3]
* wzc (KQ929_06870): tyrosine-protein kinase Wzc [K16692; EC 2.7.10.3]
* msrQ (KQ929_01790): methionine sulfoxide reductase heme-binding subunit [K17247]
* acrD (KQ929_05400): multidrug efflux RND transporter permease AcrD [K18324]
* KQ929_15215: TonB-dependent siderophore receptor [K19611]
* KQ929_16315: MASE1 domain-containing protein [K20263; EC 2.7.13.3]
* KQ929_17920: carbon starvation protein A [K23676]
* KQ929_06670: protein tyrosine phosphatase [K25307; EC 3.1.3.48]
* wzb (KQ929_06865): low molecular weight protein-tyrosine-phosphatase Wzb [K25307; EC 3.1.3.48]
* mzrA (KQ929_02480): modulator protein MzrA [K25864]
* btsR (KQ929_06630): two-component system, LytTR family, low-concentration pyruvate response regulator [K27883]
